Organism: Mus musculus (translated from human by orthology)
Evidence: text mining, prediction, high-throughput screens or automatic expansion of pathway diagrams; not curated as such by hand

Text-mined or predicted regulation:
Transcription factors without a cited paper, each regulates transcription of [this gene product]: Brca1, Max, Myc, Rad21, Tbp [ENCODE-proximal]; Cebpa, E2f4, Foxp1, Gata2, Hnf4a, Stat1, Tfap2c [PAZAR, DoRothEA confidence D]; Ctcf, Ets1 [ENCODE-proximal, PAZAR, DoRothEA confidence D]; Dnmt1 [IntAct, DoRothEA confidence D]; E2f1, Myb [RegNetwork, TRED, DoRothEA confidence D]; Zbtb33 [ENCODE-proximal, ReMap, DoRothEA confidence D]; Znf263 [ARACNe-GTEx, PAZAR, DoRothEA confidence D]

Target: Rpl10a
Identifier: Q5XJF6